# Carotenoid biosynthesis - Deinococcus sonorensis
KEGG pathway dsc00906
Organism: Deinococcus sonorensis (Prokaryotes > Bacteria > Deinococcota > Deinococcus)
The steps and any description are KEGG's general ones. This genome's genes are matched to them by orthology.
Only part of this genome's gene assignments is listed here.
Class: Metabolism > Metabolism of terpenoids and polyketides

[Reactions]
15-cis-Phytoene => all-trans-Phytofluene. 15-cis-Phytoene + Acceptor <=> all-trans-Phytofluene + Reduced acceptor (R09692, EC 1.3.99.28, 1.3.99.29, 1.3.99.31). Catalysed by phytoene desaturase: crtI (ABOD76_05315).
all-trans-Phytofluene => all-trans-zeta-Carotene. all-trans-Phytofluene + Acceptor <=> all-trans-zeta-Carotene + Reduced acceptor (R04787, EC 1.3.99.28, 1.3.99.29, 1.3.99.31). Catalysed by phytoene desaturase: crtI.
all-trans-zeta-Carotene => all-trans-Neurosporene. all-trans-zeta-Carotene + Reduced acceptor + Oxygen <=> all-trans-Neurosporene + 2 H2O + Acceptor (R04798, EC 1.3.99.26, 1.3.99.28, 1.3.99.31). Catalysed by phytoene desaturase: crtI.
all-trans-Neurosporene => Lycopene. all-trans-Neurosporene + Reduced acceptor + Oxygen <=> Lycopene + Acceptor + 2 H2O (R04800, EC 1.3.99.26, 1.3.99.31). Catalysed by phytoene desaturase: crtI.
